A KEGG organism pathway
Organism: Theileria orientalis (Eukaryotes > Protists > Alveolates > Apicomplexans)
Projected from a reference pathway through KEGG orthologs, so not all of it need apply to this organism.

Reactions:
L-Glutamate <=> Ammonia + 2-Oxoglutarate. L-Glutamate + NAD+ + H2O <=> 2-Oxoglutarate + Ammonia + NADH + H+ (R00243, EC 1.4.1.2). Catalysed by glutamate dehydrogenase: TOT_040000057.
L-Glutamine => Ammonia + L-Glutamate. L-Glutamine + H2O <=> L-Glutamate + Ammonia (R00256, EC 6.3.5.5). Catalysed by carbamoyl-phosphate synthase: TOT_030000951.
L-Glutamine => Carbamoyl phosphate. 2 ATP + L-Glutamine + HCO3- + H2O <=> 2 ADP + Orthophosphate + L-Glutamate + Carbamoyl phosphate (R00575, EC 6.3.5.5). Catalysed by carbamoyl-phosphate synthase: TOT_030000951.
L-Glutamine => D-Glucosamine 6-phosphate. L-Glutamine + D-Fructose 6-phosphate <=> L-Glutamate + D-Glucosamine 6-phosphate (R00768, EC 2.6.1.16). Catalysed by glutamine---fructose-6-phosphate transaminase (isomerizing): TOT_020000964.
L-Aspartate <=> Oxaloacetate. L-Aspartate + 2-Oxoglutarate <=> Oxaloacetate + L-Glutamate (R00355, EC 2.6.1.1). Catalysed by aspartate aminotransferase, cytoplasmic: TOT_020000031.
L-Aspartate => N6-(1,2-Dicarboxyethyl)-AMP. GTP + IMP + L-Aspartate <=> GDP + Orthophosphate + N6-(1,2-Dicarboxyethyl)-AMP (R01135, EC 6.3.4.4). Catalysed by adenylosuccinate synthase: TOT_040000986.
N6-(1,2-Dicarboxyethyl)-AMP => Fumarate. N6-(1,2-Dicarboxyethyl)-AMP <=> Fumarate + AMP (R01083, EC 4.3.2.2). Catalysed by adenylosuccinate lyase: TOT_030000900.
L-Aspartate => N-Carbamoyl-L-aspartate. Carbamoyl phosphate + L-Aspartate <=> Orthophosphate + N-Carbamoyl-L-aspartate (R01397, EC 2.1.3.2). Catalysed by aspartate carbamoyltransferase catalytic subunit: TOT_010001257.

Name of this pathway: Alanine, aspartate and glutamate metabolism - Theileria orientalis
KEGG pathway tot00250
Class: Metabolism > Amino acid metabolism
